A KEGG organism pathway
Organism: Panicum hallii (Hall's panicgrass) (Eukaryotes > Plants > Monocots > Grass family)
Derived from the reference map by orthology, which does not show that the pathway is active here.

Reaction sequence 1
1) Phosphoenolpyruvate => Oxaloacetate. Orthophosphate + Oxaloacetate <=> H2O + Phosphoenolpyruvate + CO2 (R00345, EC 4.1.1.31). Catalysed by phosphoenolpyruvate carboxylase: 112883000, 112889660, 112893376, 112894832, 112903677.
2) Oxaloacetate <=> (S)-Malate. (S)-Malate + NADP+ <=> Oxaloacetate + NADPH + H+ (R00343, EC 1.1.1.82). Catalysed by malate dehydrogenase (NADP+): 112896482.
3) (S)-Malate <=> Pyruvate + CO2. (S)-Malate + NADP+ <=> Pyruvate + CO2 + NADPH + H+ (R00216, EC 1.1.1.40). Catalysed by malate dehydrogenase (oxaloacetate-decarboxylating)(NADP+): 112887647, 112891459, 112891567, 112893647.
4) Pyruvate <=> Phosphoenolpyruvate. ATP + Pyruvate + Orthophosphate <=> AMP + Phosphoenolpyruvate + Diphosphate (R00206, EC 2.7.9.1). Catalysed by pyruvate, orthophosphate dikinase: 112877329, 112884673.

Reaction sequence 2
1) Pyruvate + Thiamin diphosphate => 2-(alpha-Hydroxyethyl)thiamine diphosphate. Pyruvate + Thiamin diphosphate <=> 2-(alpha-Hydroxyethyl)thiamine diphosphate + CO2 (R00014, EC 1.2.4.1). Catalysed by pyruvate dehydrogenase E1 component subunit alpha: 112875223, 112890707, 112902698; pyruvate dehydrogenase E1 component subunit beta: 112875568, 112880318, 112884848, 112897218.
2) 2-(alpha-Hydroxyethyl)thiamine diphosphate + Enzyme N6-(lipoyl)lysine <=> [Dihydrolipoyllysine-residue acetyltransferase] S-acetyldihydrolipoyllysine + Thiamin diphosphate (R03270, EC 1.2.4.1). Catalysed by pyruvate dehydrogenase E1 component subunit alpha: 112875223, 112890707, 112902698; pyruvate dehydrogenase E1 component subunit beta: 112875568, 112880318, 112884848, 112897218.
3) [Dihydrolipoyllysine-residue acetyltransferase] S-acetyldihydrolipoyllysine <=> Acetyl-CoA + Enzyme N6-(dihydrolipoyl)lysine. Acetyl-CoA + Enzyme N6-(dihydrolipoyl)lysine <=> CoA + [Dihydrolipoyllysine-residue acetyltransferase] S-acetyldihydrolipoyllysine (R02569, EC 2.3.1.12). Catalysed by pyruvate dehydrogenase E2 component (dihydrolipoyllysine-residue acetyltransferase): 112876719, 112883001, 112886437, 112886915, 112897286.
  Alternative to steps 1-3: Pyruvate => Acetyl-CoA. Pyruvate + CoA + NAD+ <=> Acetyl-CoA + CO2 + NADH + H+ (R00209, EC 1.2.1.104). Catalysed by pyruvate dehydrogenase E1 component subunit alpha: 112875223, 112890707, 112902698; pyruvate dehydrogenase E1 component subunit beta: 112875568, 112880318, 112884848, 112897218; dihydrolipoyl dehydrogenase: 112885869, 112886312, 112894117, 112895328; pyruvate dehydrogenase E2 component (dihydrolipoyllysine-residue acetyltransferase): 112876719, 112883001, 112886437, 112886915, 112897286.
4) Enzyme N6-(dihydrolipoyl)lysine <=> Enzyme N6-(lipoyl)lysine. Enzyme N6-(dihydrolipoyl)lysine + NAD+ <=> Enzyme N6-(lipoyl)lysine + NADH + H+ (R07618, EC 1.8.1.4). Catalysed by dihydrolipoyl dehydrogenase: 112885869, 112886312, 112894117, 112895328.

Further reactions
  Oxaloacetate <=> (S)-Malate. (S)-Malate + NAD+ <=> Oxaloacetate + NADH + H+ (R00342, EC 1.1.1.37). Catalysed by malate dehydrogenase: 112875553, 112900134; malate dehydrogenase: 112876042, 112879442, 112883982, 112886032, 112886445, 112897230.
  Phosphoenolpyruvate => Pyruvate. ATP + Pyruvate <=> ADP + Phosphoenolpyruvate (R00200, EC 2.7.1.40). Catalysed by pyruvate kinase: 112874181, 112877339, 112878050, 112878073, 112880168, 112883364, 112884909, 112895124, 112899633, 112902345, 112902419.
  Acetyl phosphate => Acetate. Acetyl phosphate + H2O <=> Acetate + Orthophosphate (R00317, EC 3.6.1.7). Catalysed by acylphosphatase: 112889623, 112890874.
  Acetate <=> Acetyl adenylate. ATP + Acetate <=> Diphosphate + Acetyl adenylate (R00316, EC 6.2.1.1). Catalysed by acetyl-CoA synthetase: 112880727, 112899070; acetate/butyrate---CoA ligase: 112876023, 112876869.
  Acetyl adenylate <=> Acetyl-CoA. Acetyl adenylate + CoA <=> AMP + Acetyl-CoA (R00236, EC 6.2.1.1). Catalysed by acetyl-CoA synthetase: 112880727, 112899070; acetate/butyrate---CoA ligase: 112876023, 112876869.
  Acetyl-CoA => Acetoacetyl-CoA. 2 Acetyl-CoA <=> CoA + Acetoacetyl-CoA (R00238, EC 2.3.1.9). Catalysed by acetyl-CoA C-acetyltransferase: 112879457, 112884839, 112892287.
  Acetyl-CoA => (S)-Malate. (S)-Malate + CoA <=> Acetyl-CoA + H2O + Glyoxylate (R00472, EC 2.3.3.9). Catalysed by malate synthase: 112899326.
  (S)-Malate <=> Pyruvate. (S)-Malate + NAD+ <=> Pyruvate + CO2 + NADH + H+ (R00214, EC 1.1.1.39). Catalysed by malate dehydrogenase (decarboxylating): 112874454, 112883548.
  Acetyl-CoA => Malonyl-CoA. ATP + Acetyl-CoA + HCO3- <=> ADP + Orthophosphate + Malonyl-CoA (R00742, EC 6.4.1.2). Catalysed by acetyl-CoA carboxylase / biotin carboxylase 1: 112875188, 112899438.
  Acetyl-CoA => alpha-Isopropylmalate. alpha-Isopropylmalate + CoA <=> Acetyl-CoA + 3-Methyl-2-oxobutanoic acid + H2O (R01213, EC 2.3.3.13). Catalysed by 2-isopropylmalate synthase: 112886726, 112902302.
  (R)-Lactate => Pyruvate. (R)-Lactate + 2 Ferricytochrome c <=> Pyruvate + 2 Ferrocytochrome c + 2 H+ (R00197, EC 1.1.2.4). Catalysed by D-lactate dehydrogenase (cytochrome): 112882798.
  Oxaloacetate <=> Phosphoenolpyruvate. ATP + Oxaloacetate <=> ADP + Phosphoenolpyruvate + CO2 (R00341, EC 4.1.1.49). Catalysed by phosphoenolpyruvate carboxykinase (ATP): 112875151.
  Phosphoenolpyruvate => Pyruvate. Nucleoside triphosphate + Pyruvate <=> NDP + Phosphoenolpyruvate (R02320, EC 2.7.1.40). Catalysed by pyruvate kinase: 112874181, 112877339, 112878050, 112878073, 112880168, 112883364, 112884909, 112895124, 112899633, 112902345, 112902419.
  (S)-Malate <=> Fumarate. (S)-Malate <=> Fumarate + H2O (R01082, EC 4.2.1.2). Catalysed by fumarate hydratase, class II: 112877215.
  (S)-Lactate <=> Pyruvate. (S)-Lactate + NAD+ <=> Pyruvate + NADH + H+ (R00703, EC 1.1.1.27). Catalysed by L-lactate dehydrogenase: 112873575, 112886447, 112898417.
  Ethanol <=> Acetaldehyde. Ethanol + NADP+ <=> Acetaldehyde + NADPH + H+ (R00746, EC 1.1.1.2). Catalysed by alcohol dehydrogenase (NADP+): 112884122, 112884123, 112884612, 112887771, 112892997, 112892998, 112892999, 112895028.
  Acetaldehyde <=> Acetate. Acetaldehyde + NAD+ + H2O <=> Acetate + NADH + H+ (R00710, EC 1.2.1.3). Catalysed by aldehyde dehydrogenase (NAD+): 112886472, 112888498, 112888778, 112889437, 112898710, 112902359; aldehyde dehydrogenase family 7 member A1: 112879547.
  Ethanol <=> Acetaldehyde. Ethanol + NAD+ <=> Acetaldehyde + NADH + H+ (R00754, EC 1.1.1.1). Catalysed by alcohol dehydrogenase: 112874686, 112875638, 112879681; S-(hydroxymethyl)glutathione dehydrogenase / alcohol dehydrogenase: 112872547, 112875997, 112876324, 112876512, 112877628, 112881769, 112883023, 112902894; alcohol dehydrogenase class-P: 112902248, 112902411.
  (R)-S-Lactoylglutathione => (R)-Lactate. (R)-S-Lactoylglutathione + H2O <=> Glutathione + (R)-Lactate (R01736, EC 3.1.2.6). Catalysed by hydroxyacylglutathione hydrolase: 112876423, 112882883.
  Methylglyoxal => (R)-Lactate. (R)-Lactate <=> Methylglyoxal + H2O (R09796, EC 4.2.1.130). Catalysed by D-lactate dehydratase: 112900435, 112903033.
  (R)-S-Lactoylglutathione <=> Methylglyoxal. (R)-S-Lactoylglutathione <=> Glutathione + Methylglyoxal (R02530, EC 4.4.1.5). Catalysed by lactoylglutathione lyase: 112884162, 112897961, 112899641, 112903239.

Compounds on the reference map, across all species
Pyruvate; Acetyl-CoA; Acetate; Oxaloacetate; Succinate; Formate; Thiamin diphosphate; Phosphoenolpyruvate; Malonyl-CoA; Acetaldehyde; Fumarate; (S)-Malate; (S)-Lactate; Acetyl phosphate; (R)-Lactate; Acetoacetyl-CoA; (S)-Lactaldehyde; Ethanol; Methylglyoxal; (R)-Lactaldehyde; (R)-2-Hydroxybutane-1,2,4-tricarboxylate; (R)-2-Ethylmalate; alpha-Isopropylmalate; Acetylenedicarboxylate; (R)-S-Lactoylglutathione; 2-Hydroxyethylenedicarboxylate; 2-(alpha-Hydroxyethyl)thiamine diphosphate; Acetyl adenylate; 2-Propylmalate; Enzyme N6-(lipoyl)lysine; Enzyme N6-(dihydrolipoyl)lysine; [Dihydrolipoyllysine-residue acetyltransferase] S-acetyldihydrolipoyllysine

The pathway described above: Pyruvate metabolism - Panicum hallii (Hall's panicgrass)
KEGG pathway phai00620
Class: Metabolism > Carbohydrate metabolism

Modules complete in this genome
  C4-dicarboxylic acid cycle, NADP - malic enzyme type (M00172)
  CAM (Crassulacean acid metabolism), dark (M00168)
  Pyruvate oxidation, pyruvate => acetyl-CoA (M00307)
  CAM (Crassulacean acid metabolism), light (M00169)

Related pathways
  Glycolysis / Gluconeogenesis; Citrate cycle (TCA cycle); Fatty acid biosynthesis; Alanine, aspartate and glutamate metabolism; Glycine, serine and threonine metabolism; Valine, leucine and isoleucine biosynthesis; Lysine biosynthesis; Glyoxylate and dicarboxylate metabolism; Propanoate metabolism; Butanoate metabolism; Nicotinate and nicotinamide metabolism
